N-acetylmuramate degradation in Rugosimonospora africana

Class: Amino-sugar metabolism. Proteins placed by automatic annotation (unreviewed entries).

Member: N-acetylmuramic acid 6-phosphate etherase (EC 4.2.1.126). Genes: murQ (Raf01_20600, A0A8J3VQ16)
  N-acetyl-D-muramate 6-phosphate + H2O = N-acetyl-D-glucosamine 6-phosphate + (R)-lactate [RHEA:26410]
